# Protein translocation > peroxisome > importomer translocation system > receptor monoubiquitination system > ubiquitin conjugating component Pex4

Organism: Eragrostis curvula
Source: MapMan bin assignment (PLAZA 5.0)

Genes assigned to this bin (2):
- EJB05_32928
- EJB05_47196

Identifier: 23.4.1.3.1
Parent bin: Protein translocation > peroxisome > importomer translocation system > receptor monoubiquitination system
